Fatty acid beta-oxidation in Vreelandella sulfidaeris

Class: Lipid metabolism. Proteins placed by automatic annotation (unreviewed entries).

Member: long-chain-acyl-CoA dehydrogenase (EC 1.3.8.8); medium-chain acyl-CoA dehydrogenase (EC 1.3.8.7). Genes: fadE (DQ400_01305, A0A365TU02)
  a long-chain 2,3-saturated fatty acyl-CoA + oxidized [electron-transfer flavoprotein] + H(+) = a long-chain (2E)-enoyl-CoA + reduced [electron-transfer flavoprotein] [RHEA:17721]
  a medium-chain 2,3-saturated fatty acyl-CoA + oxidized [electron-transfer flavoprotein] + H(+) = a medium-chain (2E)-enoyl-CoA + reduced [electron-transfer flavoprotein] [RHEA:14477]
Member: acetyl-CoA C-acyltransferase (EC 2.3.1.16). Genes: fadA (DQ400_16955, A0A365TJD0)
  an acyl-CoA + acetyl-CoA = a 3-oxoacyl-CoA + CoA [RHEA:21564]
